Oxidative phosphorylation - Geobacter pickeringii
KEGG pathway gpi00190
Organism: Geobacter pickeringii (Prokaryotes > Bacteria > Thermodesulfobacteriota > Geobacter)
The steps and any description are KEGG's general ones. This genome's genes are matched to them by orthology.
Class: Metabolism > Energy metabolism

Reactions:
Succinate + Quinone => Fumarate + Hydroquinone. Quinone + Succinate <=> Hydroquinone + Fumarate (R02164, EC 1.3.5.1). Catalysed by succinate dehydrogenase flavoprotein subunit: sdhA (GPICK_05935); succinate dehydrogenase iron-sulfur subunit: GPICK_05940; succinate dehydrogenase cytochrome b subunit: GPICK_05930.
Ubiquinone + NADH + H+ => Ubiquinol + NAD+. Ubiquinone + NADH + H+ + 4 H+ <=> Ubiquinol + NAD+ + 4 H+ (R11945, EC 7.1.1.2). Catalysed by NADH-quinone oxidoreductase subunit A: GPICK_00470, GPICK_15310; NADH-quinone oxidoreductase subunit B: GPICK_15305; NADH-quinone oxidoreductase subunit C: GPICK_11370, GPICK_15300; NADH-quinone oxidoreductase subunit D: GPICK_15295; NADH-quinone oxidoreductase subunit E: GPICK_00480, GPICK_09400, GPICK_15290; NADH-quinone oxidoreductase subunit F: GPICK_00495, GPICK_15285; NADH-quinone oxidoreductase subunit G: GPICK_00505, GPICK_15280; NADH-quinone oxidoreductase subunit H: GPICK_00525, GPICK_15275; NADH-quinone oxidoreductase subunit I: GPICK_00535, GPICK_15270; NADH-quinone oxidoreductase subunit J: GPICK_15265; NADH-quinone oxidoreductase subunit K: GPICK_00545, GPICK_15260; NADH-quinone oxidoreductase subunit L: GPICK_00550, GPICK_15255; NADH-quinone oxidoreductase subunit M: GPICK_00595, GPICK_15250; NADH-quinone oxidoreductase subunit N: GPICK_00600, GPICK_15245; bidirectional [NiFe] hydrogenase diaphorase subunit: GPICK_12425; bidirectional [NiFe] hydrogenase diaphorase subunit: GPICK_12420; bidirectional [NiFe] hydrogenase diaphorase subunit: GPICK_12415; NADH-quinone oxidoreductase subunit B/C/D: GPICK_00475.

Other genes on the map:
GPICK_13925: pyridine nucleotide-disulfide oxidoreductase [K03885; EC 1.6.5.9]
GPICK_07350: cytochrome B6 [K00412]
GPICK_14425: hypothetical protein [K02277; EC 7.1.1.9]
GPICK_14420: cytochrome C oxidase subunit III [K02276; EC 7.1.1.9]
GPICK_14415: cytochrome C oxidase subunit I [K02274; EC 7.1.1.9]
GPICK_14410: hypothetical protein [K02275; EC 7.1.1.9]
GPICK_14430: hypothetical protein [K02259; EC 1.17.99.9]
GPICK_07305: cytochrome D ubiquinol oxidase subunit I [K00425; EC 7.1.1.7]
GPICK_07310: cytochrome C oxidase assembly protein [K00426; EC 7.1.1.7]
GPICK_15590: ATP F0F1 synthase subunit alpha [K02111; EC 7.1.2.2, 7.2.2.1]
GPICK_15580: ATP F0F1 synthase subunit beta [K02112; EC 7.1.2.2, 7.2.2.1]
GPICK_15585: ATP F0F1 synthase subunit gamma [K02115]
GPICK_15595: ATP synthase F0F1 subunit delta [K02113]
atpC (GPICK_15575): ATP synthase F0F1 subunit epsilon [K02114]
GPICK_15325: ATP synthase F0F1 subunit A [K02108]
GPICK_15600: ATP synthase subunit B [K02109]
GPICK_15605: ATP synthase F0 subunit B' [K02109]
GPICK_15330: ATP synthase subunit C [K02110]
GPICK_02775: inorganic pyrophosphatase [K15986; EC 3.6.1.1]
GPICK_00665: polyphosphate kinase [K00937; EC 2.7.4.1]

Modules complete in this genome:
NADH:quinone oxidoreductase, prokaryotes (M00144)
Cytochrome c oxidase, prokaryotes (M00155)
F-type ATPase, prokaryotes and chloroplasts (M00157)
